# Riboflavin metabolism - Gavialis gangeticus (Gharial)
KEGG pathway ggn00740
Organism: Gavialis gangeticus (Gharial) (Eukaryotes > Animals > Reptiles > Crocodylia)
Projected from a reference pathway through KEGG orthologs, so not all of it need apply to this organism.
Class: Metabolism > Metabolism of cofactors and vitamins

Reactions:
  Riboflavin => FMN. ATP + Riboflavin <=> ADP + FMN (R00549, EC 2.7.1.26). Catalysed by riboflavin kinase: RFK (109297579).
  FMN => FAD. ATP + FMN <=> Diphosphate + FAD (R00161, EC 2.7.7.2). Catalysed by FAD synthetase: FLAD1 (109294097).
  FMN => Riboflavin. FMN + H2O <=> Riboflavin + Orthophosphate (R00548, EC 3.1.3.2). Catalysed by low molecular weight phosphotyrosine protein phosphatase: ACP1 (109300036); lysosomal acid phosphatase: ACP2 (109298896).
  FAD => FMN. FAD + H2O <=> AMP + FMN (R00160, EC 3.6.1.9). Catalysed by ectonucleotide pyrophosphatase/phosphodiesterase family member 1/3: ENPP1 (109299766), ENPP3 (109299767).
